Organism: Anthoscopus minutus. Proteins placed by automatic annotation (unreviewed entries).

Sub-pathway: L-methionine from L-homocysteine (MetH route)
Step 1 of 1: methionine synthase (EC 2.1.1.13). Genes: Mtr_0 (ANTMIN_R02625, A0A7L2E8W4)
  (6S)-5-methyl-5,6,7,8-tetrahydrofolate + L-homocysteine = (6S)-5,6,7,8-tetrahydrofolate + L-methionine [RHEA:11172]

Not placed at a step:
Other members. Genes: Bhmt (ANTMIN_R04120, A0A7L2ERV2)

Pathway: L-methionine biosynthesis via de novo pathway (amino-acid biosynthesis) in Anthoscopus minutus.
